# Lipoic acid metabolism - Conchiformibius steedae
KEGG pathway cste00785
Organism: Conchiformibius steedae (Prokaryotes > Bacteria > Betaproteobacteria > Conchiformibius)
The steps and any description are KEGG's general ones. This genome's genes are matched to them by orthology.
Only part of this genome's gene assignments is listed here.
Class: Metabolism > Metabolism of cofactors and vitamins

Pyruvate oxidation, pyruvate => acetyl-CoA (module M00307, complete in this genome)
1. Pyruvate + Thiamin diphosphate => 2-(alpha-Hydroxyethyl)thiamine diphosphate. Pyruvate + Thiamin diphosphate <=> 2-(alpha-Hydroxyethyl)thiamine diphosphate + CO2 (R00014, EC 1.2.4.1). Catalysed by pyruvate dehydrogenase E1 component: aceE (H3L98_06510).
2. 2-(alpha-Hydroxyethyl)thiamine diphosphate + Enzyme N6-(lipoyl)lysine <=> [Dihydrolipoyllysine-residue acetyltransferase] S-acetyldihydrolipoyllysine + Thiamin diphosphate (R03270, EC 1.2.4.1). Catalysed by pyruvate dehydrogenase E1 component: aceE.
3. [Dihydrolipoyllysine-residue acetyltransferase] S-acetyldihydrolipoyllysine => Acetyl-CoA + Enzyme N6-(dihydrolipoyl)lysine. Acetyl-CoA + Enzyme N6-(dihydrolipoyl)lysine <=> CoA + [Dihydrolipoyllysine-residue acetyltransferase] S-acetyldihydrolipoyllysine (R02569, EC 2.3.1.12). Catalysed by pyruvate dehydrogenase E2 component (dihydrolipoyllysine-residue acetyltransferase): aceF (H3L98_06500).
- Alternative to steps 1-3: Pyruvate => Acetyl-CoA. Pyruvate + CoA + NAD+ <=> Acetyl-CoA + CO2 + NADH + H+ (R00209, EC 1.2.1.104). Catalysed by pyruvate dehydrogenase E1 component: aceE; dihydrolipoyl dehydrogenase: lpdA (H3L98_00865), lpdA (H3L98_07540), H3L98_10075; pyruvate dehydrogenase E2 component (dihydrolipoyllysine-residue acetyltransferase): aceF.
4. Enzyme N6-(dihydrolipoyl)lysine <=> Enzyme N6-(lipoyl)lysine. Enzyme N6-(dihydrolipoyl)lysine + NAD+ <=> Enzyme N6-(lipoyl)lysine + NADH + H+ (R07618, EC 1.8.1.4). Catalysed by dihydrolipoyl dehydrogenase: lpdA, H3L98_10075.

Lipoic acid biosynthesis, plants and bacteria, octanoyl-ACP => dihydrolipoyl-E2/H (module M00881, complete in this genome)
1. Octanoyl-[acp] => [Lipoyl-carrier protein E2]-N6-octanoyl-L-lysine. Octanoyl-[acp] + Lipoyl-carrier protein E2 <=> [Lipoyl-carrier protein E2]-N6-octanoyl-L-lysine + Acyl-carrier protein (R12427, EC 2.3.1.181). Catalysed by lipoyl(octanoyl) transferase: lipB (H3L98_03645).
2. [Lipoyl-carrier protein E2]-N6-octanoyl-L-lysine => Enzyme N6-(dihydrolipoyl)lysine. [Lipoyl-carrier protein E2]-N6-octanoyl-L-lysine + [Fe-S] cluster scaffold protein carrying a [4Fe-4S]2+ cluster + 2 S-Adenosyl-L-methionine + 2 Reduced [2Fe-2S] ferredoxin + 8 H+ <=> Enzyme N6-(dihydrolipoyl)lysine + [Fe-S] cluster scaffold protein + 2 Hydrogen sulfide + 4 Fe2+ + 2 L-Methionine + 2 5'-Deoxyadenosine + 2 Oxidized [2Fe-2S] ferredoxin (R12423, EC 2.8.1.8). Catalysed by lipoyl synthase: lipA (H3L98_03615).
3. From the substrate of step 1: Octanoyl-[acp] => [Glycine cleavage system H]-N6-octanoyl-L-lysine. Octanoyl-[acp] + Glycine cleavage system H <=> [Glycine cleavage system H]-N6-octanoyl-L-lysine + Acyl-carrier protein (R12428, EC 2.3.1.181). Catalysed by lipoyl(octanoyl) transferase: lipB.
4. [Glycine cleavage system H]-N6-octanoyl-L-lysine => Dihydrolipoylprotein. [Glycine cleavage system H]-N6-octanoyl-L-lysine + [Fe-S] cluster scaffold protein carrying a [4Fe-4S]2+ cluster + 2 S-Adenosyl-L-methionine + 2 Reduced [2Fe-2S] ferredoxin + 8 H+ <=> Dihydrolipoylprotein + [Fe-S] cluster scaffold protein + 2 Hydrogen sulfide + 4 Fe2+ + 2 L-Methionine + 2 5'-Deoxyadenosine + 2 Oxidized [2Fe-2S] ferredoxin (R12424, EC 2.8.1.8). Catalysed by lipoyl synthase: lipA.

Glycine cleavage system (module M00621, complete in this genome)
1. Glycine + Lipoylprotein <=> [Protein]-S8-aminomethyldihydrolipoyllysine + CO2 (R03425, EC 1.4.4.2). Catalysed by glycine cleavage system P protein (glycine dehydrogenase): gcvP (H3L98_02690).
2. [Protein]-S8-aminomethyldihydrolipoyllysine + Tetrahydrofolate <=> Dihydrolipoylprotein + 5,10-Methylenetetrahydrofolate + Ammonia (R04125, EC 2.1.2.10). Catalysed by glycine cleavage system T protein (aminomethyltransferase): gcvT (H3L98_02155).
3. Dihydrolipoylprotein <=> Lipoylprotein. Dihydrolipoylprotein + NAD+ <=> Lipoylprotein + NADH + H+ (R03815, EC 1.8.1.4). Catalysed by dihydrolipoyl dehydrogenase: lpdA, H3L98_10075.
4. From the substrate of step 2: Glycine + Tetrahydrofolate => Ammonia + 5,10-Methylenetetrahydrofolate. Glycine + Tetrahydrofolate + NAD+ <=> 5,10-Methylenetetrahydrofolate + Ammonia + CO2 + NADH + H+ (R01221, EC 1.4.1.27). Catalysed by glycine cleavage system P protein (glycine dehydrogenase): gcvP; dihydrolipoyl dehydrogenase: lpdA, H3L98_10075; glycine cleavage system T protein (aminomethyltransferase): gcvT; glycine cleavage system H protein: gcvH (H3L98_02975).

Further reactions
- 2-Oxoglutarate + Thiamin diphosphate => 3-Carboxy-1-hydroxypropyl-ThPP. 2-Oxoglutarate + Thiamin diphosphate <=> 3-Carboxy-1-hydroxypropyl-ThPP + CO2 (R00621, EC 1.2.4.2). Catalysed by 2-oxoglutarate dehydrogenase E1 component: H3L98_08195.
- 3-Carboxy-1-hydroxypropyl-ThPP + Enzyme N6-(lipoyl)lysine <=> [Dihydrolipoyllysine-residue succinyltransferase] S-succinyldihydrolipoyllysine + Thiamin diphosphate (R03316, EC 1.2.4.2). Catalysed by 2-oxoglutarate dehydrogenase E1 component: H3L98_08195.
- [Dihydrolipoyllysine-residue succinyltransferase] S-glutaryldihydrolipoyllysine => Enzyme N6-(dihydrolipoyl)lysine + Glutaryl-CoA. Glutaryl-CoA + Enzyme N6-(dihydrolipoyl)lysine <=> CoA + [Dihydrolipoyllysine-residue succinyltransferase] S-glutaryldihydrolipoyllysine (R02571, EC 2.3.1.61). Catalysed by 2-oxoglutarate dehydrogenase E2 component (dihydrolipoamide succinyltransferase): odhB (H3L98_08190).
- [Dihydrolipoyllysine-residue succinyltransferase] S-succinyldihydrolipoyllysine => Succinyl-CoA + Enzyme N6-(dihydrolipoyl)lysine. Succinyl-CoA + Enzyme N6-(dihydrolipoyl)lysine <=> CoA + [Dihydrolipoyllysine-residue succinyltransferase] S-succinyldihydrolipoyllysine (R02570, EC 2.3.1.61). Catalysed by 2-oxoglutarate dehydrogenase E2 component (dihydrolipoamide succinyltransferase): odhB.

Modules complete in this genome
- Glycine cleavage system (M00621)
- Pyruvate oxidation, pyruvate => acetyl-CoA (M00307)
- Lipoic acid biosynthesis, plants and bacteria, octanoyl-ACP => dihydrolipoyl-E2/H (M00881)
